MapMan bin: Multi-process regulation > phosphatidylinositol and inositol phosphate system > biosynthesis > inositol phosphate kinase activities > inositol polyphosphate multikinase (IPK2)
Species: Triticum turgidum
Database: MapMan bin assignment (PLAZA 5.0)
Identifier: 27.5.1.5.2
Parent bin: Multi-process regulation > phosphatidylinositol and inositol phosphate system > biosynthesis > inositol phosphate kinase activities

Genes assigned to this bin (1):
- TRITD7Bv1G179940
